# Solute transport > carrier-mediated transport > ZIP family > metal cation transporter (ZTP)

Organism: Spirodela polyrhiza
Source: MapMan bin assignment (PLAZA 5.0)

Genes assigned to this bin (1):
- Spipo12G0033400

Identifier: 24.2.11.4
Parent bin: Solute transport > carrier-mediated transport > ZIP family
